Secondary bile acid biosynthesis - Enterococcus faecalis D32
KEGG pathway efd00121
Organism: Enterococcus faecalis D32 (Prokaryotes > Bacteria > Bacilli > Enterococcus)
Genes are placed on KEGG's reference pathway by orthology. The organism may not use every step.
Class: Metabolism > Lipid metabolism

The secondary bile acids are derived from the primary bile acids by the enzymatic action of intestinal bacteria through the process of deconjugation and dehydroxylation. The secondary bile acids in humans include deoxycholic acid and lithocholic acid, formed from the 7alpha-dehydroxylation of cholic acid and chenodeoxycholic acid, respectively.

Genes:
EFD32_0436: choloylglycine hydrolase (Conjugated bile acidhydrolase) [K01442; EC 3.5.1.24]
cbh1 (EFD32_1847): choloylglycine hydrolase (Conjugated bile acidhydrolase) [K01442; EC 3.5.1.24]
cbh3 (EFD32_1916): choloylglycine hydrolase (Conjugated bile acidhydrolase) [K01442; EC 3.5.1.24]
